L-glutamate biosynthesis via GLT pathway in Amorphotheca resinae ATCC 22711

Class: Amino-acid biosynthesis. Proteins placed by automatic annotation (unreviewed entries).

Sub-pathway: L-glutamate from 2-oxoglutarate and L-glutamine (NAD(+) route)
Step 1 of 1: glutamate synthase (NADH) (EC 1.4.1.14). Genes: M430DRAFT_17091 (A0A2T3B8F4)
  2 L-glutamate + NAD(+) = L-glutamine + 2-oxoglutarate + NADH + H(+) [RHEA:13753]
